Glycosphingolipid biosynthesis - ganglio series in Uncinocarpus reesii (strain UAMH 1704)
Subsystem of Path2Models BMID000000141823, a genome-scale metabolic model of Uncinocarpus reesii (strain UAMH 1704). It holds 2 reactions and 2 genes.
The model assigns no subsystems; reactions are grouped by the KEGG pathway of their KEGG reaction, so a group may be only a fragment of its pathway. Arrows are two-way because the pipeline did not curate directions.

reaction | equation | compartment | EC | gene rule | PMID
(N-Acetylneuraminyl)-galactosylglucosylceramide N-acetylgalactosaminyltransferase | H(+) + UDP + beta-D-GalNAc-(1->4)-[alpha-Neu5Ac-(2->3)]-beta-D-Gal-(1->4)-beta-D-Glc-(1<->1')-Cer <=> UDP-N-acetyl-alpha-D-galactosamine + alpha-N-acetylneuraminyl-(2->3)-alpha-D-galactosyl-(1->4)-beta-D-glucosyl-(1<->1)-ceramide | intracellular | 2.4.1.165, 2.4.1.92 | UREG_01047 or UREG_06574 | -
N-Acetyl-D-galactosaminyl-(N-acetylneuraminyl)-D-galactosyl-D- glucosylceramide N-acetylhexosaminohydrolase | H2O + beta-D-GalNAc-(1->4)-[alpha-Neu5Ac-(2->3)]-beta-D-Gal-(1->4)-beta-D-Glc-(1<->1')-Cer <=> N-acetyl-D-galactosamine + alpha-N-acetylneuraminyl-(2->3)-alpha-D-galactosyl-(1->4)-beta-D-glucosyl-(1<->1)-ceramide | intracellular | 3.2.1.52 | UREG_01047 or UREG_06574 | -